16bestgem Pylaiella littoralis: pentachlorophenol degradation
Organism: Pylaiella littoralis
4 reactions and 21 genes.

reaction | equation | compartment | EC | gene rule | PMID
RXN-18405 | H+ + glutathione + 2,3,5,6-tetrachlorohydroquinone -> 2,3,5-trichloro-6-(glutathion-S-yl)-hydroquinone + chloride | cytosol | - | (P_littoralis_Contig492_34_1 and P_littoralis_Contig74_53_1) or (P_littoralis_Contig43_127_1) or (P_littoralis_Contig147_42_1) or (P_littoralis_Contig411_59_1) or (P_littoralis_Contig583_5_1 and P_littoralis_Contig306_47_2 and P_littoralis_Contig583_7_1 and P_littoralis_Contig583_3_3 and P_littoralis_Contig871_26_1 and P_littoralis_Contig716_1_1) or (P_littoralis_Contig52_6_2) or (P_littoralis_Contig6_229_2) or (P_littoralis_Contig52_145_1) or (P_littoralis_Contig71_156_2) or (P_littoralis_Contig217_74_1) or (P_littoralis_Contig583_5_1 and P_littoralis_Contig583_7_1 and P_littoralis_Contig583_3_3) or (P_littoralis_Contig464_44_6) or (P_littoralis_Contig871_26_1) or (P_littoralis_Contig716_1_1) or (P_littoralis_Contig192_22_2) or (P_littoralis_Contig2_151_1) or (P_littoralis_Contig85_55_1) or (P_littoralis_Contig306_47_2) or (P_littoralis_Contig253_33_1) | -
RXN-18406 | 2,3,5-trichloro-6-(glutathion-S-yl)-hydroquinone + glutathione -> 2,3,6-trichlorohydroquinone + glutathione disulfide + H+ | cytosol | - | (P_littoralis_Contig52_6_2) or (P_littoralis_Contig71_156_2) | -
RXN-18407 | 2,3,6-trichlorohydroquinone + glutathione -> 2,6-dichloro-3-(glutathion-S-yl)-hydroquinone + chloride | cytosol | - | (P_littoralis_Contig492_34_1 and P_littoralis_Contig74_53_1) or (P_littoralis_Contig43_127_1) or (P_littoralis_Contig147_42_1) or (P_littoralis_Contig411_59_1) or (P_littoralis_Contig583_5_1 and P_littoralis_Contig306_47_2 and P_littoralis_Contig583_7_1 and P_littoralis_Contig583_3_3 and P_littoralis_Contig871_26_1 and P_littoralis_Contig716_1_1) or (P_littoralis_Contig52_6_2) or (P_littoralis_Contig6_229_2) or (P_littoralis_Contig52_145_1) or (P_littoralis_Contig71_156_2) or (P_littoralis_Contig217_74_1) or (P_littoralis_Contig583_5_1 and P_littoralis_Contig583_7_1 and P_littoralis_Contig583_3_3) or (P_littoralis_Contig464_44_6) or (P_littoralis_Contig871_26_1) or (P_littoralis_Contig716_1_1) or (P_littoralis_Contig192_22_2) or (P_littoralis_Contig2_151_1) or (P_littoralis_Contig85_55_1) or (P_littoralis_Contig306_47_2) or (P_littoralis_Contig253_33_1) | -
RXN-18403 | 2,6-dichloro-3-(glutathion-S-yl)-hydroquinone + glutathione -> H+ + 2,6-dichlorohydroquinone + glutathione disulfide | cytosol | - | (P_littoralis_Contig52_6_2) or (P_littoralis_Contig71_156_2) | -